A KEGG organism pathway
Organism: Desulfosarcina alkanivorans (Prokaryotes > Bacteria > Thermodesulfobacteriota > Desulfosarcina)
Derived from the reference map by orthology, which does not show that the pathway is active here.
Only part of this genome's gene assignments is listed here.

[Reactions]
  Palmitoyl-CoA => Hexadecanoic acid. Palmitoyl-CoA + H2O <=> CoA + Hexadecanoic acid (R01274, EC 3.1.2.2, 3.1.2.20, 3.1.2.-). Catalysed by acyl-CoA thioesterase I: DSCA_43040, DSCA_55250; acyl-CoA thioesterase II: DSCA_45800.
  Stearoyl-CoA => Oleoyl-CoA. Stearoyl-CoA + 2 Ferrocytochrome b5 + Oxygen + 2 H+ <=> Oleoyl-CoA + 2 Ferricytochrome b5 + 2 H2O (R02222, EC 1.14.19.1). Catalysed by stearoyl-CoA desaturase (Delta-9 desaturase): desC (DSCA_59640).
  Palmitoyl-CoA => Palmitoleoyl-CoA. Palmitoyl-CoA + 2 Ferrocytochrome b5 + Oxygen + 2 H+ <=> Palmitoleoyl-CoA + 2 Ferricytochrome b5 + 2 H2O (R12173, EC 1.14.19.1). Catalysed by stearoyl-CoA desaturase (Delta-9 desaturase): desC.

This pathway is Biosynthesis of unsaturated fatty acids - Desulfosarcina alkanivorans.
KEGG pathway dalk01040
Class: Metabolism > Lipid metabolism
